A KEGG organism pathway
Organism: Nannochloropsis gaditana (Eukaryotes > Protists > Stramenopiles > Eustigmatophytes)
Genes are placed on KEGG's reference pathway by orthology. The organism may not use every step.

[Reactions]
  GTP => 2,5-Diamino-6-(5-phospho-D-ribosylamino)pyrimidin-4(3H)-one. GTP + 4 H2O <=> Formate + 2,5-Diamino-6-(5-phospho-D-ribosylamino)pyrimidin-4(3H)-one + 2 Orthophosphate (R00425, EC 3.5.4.25). Catalysed by 3,4-dihydroxy 2-butanone 4-phosphate synthase / GTP cyclohydrolase II: RIBBA (NGA_0392901), RIBBA (NGA_0392902).
  D-Ribulose 5-phosphate => L-3,4-Dihydroxybutan-2-one 4-phosphate. D-Ribulose 5-phosphate <=> L-3,4-Dihydroxybutan-2-one 4-phosphate + Formate (R07281, EC 4.1.99.12). Catalysed by 3,4-dihydroxy 2-butanone 4-phosphate synthase / GTP cyclohydrolase II: RIBBA.
  FMN => FAD. ATP + FMN <=> Diphosphate + FAD (R00161, EC 2.7.7.2). Catalysed by FAD synthetase: FLAD1 (NGA_0126300).
  FMN => Riboflavin. FMN + H2O <=> Riboflavin + Orthophosphate (R00548, EC 3.1.3.2). Catalysed by tartrate-resistant acid phosphatase type 5: ACP5 (NGA_0335000).

This pathway is Riboflavin metabolism - Nannochloropsis gaditana.
KEGG pathway ngd00740
Class: Metabolism > Metabolism of cofactors and vitamins
